# Cytoskeleton organisation > microtubular network > microtubule dynamics > microtubule (MT) plus-end-tracking

Organism: Calamus simplicifolius
Source: MapMan bin assignment (PLAZA 5.0)

Cytoskeleton organisation > microtubular network > microtubule dynamics > microtubule (MT) plus-end-tracking > MT plus-end-tracking protein (EB1) (4):
CALSI_Maker00002756, CALSI_Maker00009515, CALSI_Maker00012973, CALSI_Maker00050992

Cytoskeleton organisation > microtubular network > microtubule dynamics > microtubule (MT) plus-end-tracking > MT plus-end-tracking protein (GPT) (1):
CALSI_Maker00046020

Cytoskeleton organisation > microtubular network > microtubule dynamics > microtubule (MT) plus-end-tracking > MT plus-end-tracking protein (SPR1) (6):
CALSI_Maker00010937, CALSI_Maker00018171, CALSI_Maker00028380, CALSI_Maker00028383, CALSI_Maker00033062, CALSI_Maker00048498

Identifier: 20.1.5.1
Parent bin: Cytoskeleton organisation > microtubular network > microtubule dynamics
Child terms with annotated genes: Cytoskeleton organisation > microtubular network > microtubule dynamics > microtubule (MT) plus-end-tracking > MT plus-end-tracking protein (EB1) (4); Cytoskeleton organisation > microtubular network > microtubule dynamics > microtubule (MT) plus-end-tracking > MT plus-end-tracking protein (GPT) (1); Cytoskeleton organisation > microtubular network > microtubule dynamics > microtubule (MT) plus-end-tracking > MT plus-end-tracking protein (SPR1) (6)
